# Protein translocation > endoplasmic reticulum > co-translational insertion system > SRP (signal recognition particle) complex > component SRP14

Organism: Vanilla planifolia
Source: MapMan bin assignment (PLAZA 5.0)

Genes assigned to this bin (1):
- HPP92_004665

Identifier: 23.3.1.1.4
Parent bin: Protein translocation > endoplasmic reticulum > co-translational insertion system > SRP (signal recognition particle) complex
